A KEGG organism pathway
Organism: Cloacibacillus porcorum (Prokaryotes > Bacteria > Synergistota > Cloacibacillus)
Genes are placed on KEGG's reference pathway by orthology. The organism may not use every step.

## Reactions
  L-Tyrosine <=> 3-(4-Hydroxyphenyl)pyruvate. L-Tyrosine + 2-Oxoglutarate <=> 3-(4-Hydroxyphenyl)pyruvate + L-Glutamate (R00734, EC 2.6.1.1, 2.6.1.9). Catalysed by aspartate aminotransferase: BED41_10895; histidinol-phosphate aminotransferase: BED41_14820.
  3,4-Dihydroxyphenylethyleneglycol <=> 3,4-Dihydroxymandelaldehyde. 3,4-Dihydroxyphenylethyleneglycol + NAD+ <=> 3,4-Dihydroxymandelaldehyde + NADH + H+ (R04880, EC 1.1.1.1). Catalysed by acetaldehyde dehydrogenase / alcohol dehydrogenase: BED41_11335.

## Compounds on the reference map, across all species
Pyruvate; Succinate; L-Tyrosine; Fumarate; Phenol; Acetoacetate; Succinate semialdehyde; 3,4-Dihydroxy-L-phenylalanine; Tyramine; Hydroquinone; Homogentisate; L-Noradrenaline; 2,5-Dihydroxybenzoate; 4-Hydroxyphenylacetate; L-Adrenaline; 4-Coumarate; Dopaquinone; 4-Maleylacetoacetate; 3,5-Diiodo-L-tyrosine; 4-Fumarylacetoacetate; 3,4-Dihydroxyphenylacetate; 3-(4-Hydroxyphenyl)pyruvate; Maleic acid; L-Dopachrome; Thyroxine; Rosmarinate; Maleylpyruvate; N-Methyltyramine; Triiodothyronine; 3-Fumarylpyruvate; 3-Iodo-L-tyrosine; 2-Oxohept-3-enedioate; 4-Chlorophenylacetate; Dopamine; 4-Hydroxyphenylacetaldehyde; (R)-3-(4-Hydroxyphenyl)lactate; 3,4-Dihydroxyphenylacetaldehyde; 3-(3,4-Dihydroxyphenyl)pyruvate; 5-Carboxy-2-oxohept-3-enedioate; 5,6-Dihydroxyindole-2-carboxylate; 5-Carboxymethyl-2-hydroxymuconate; 3-Amino-3-(4-hydroxyphenyl)propanoate; 2-Hydroxy-5-carboxymethylmuconate semialdehyde; 4-(L-Alanin-3-yl)-2-hydroxy-cis,cis-muconate 6-semialdehyde; 5-(L-Alanin-3-yl)-2-hydroxy-cis,cis-muconate 6-semialdehyde; 4-Hydroxyphenylacetyl-CoA; 2-Hydroxy-3-(4-hydroxyphenyl)propenoate; 3,4-Dihydroxyphenylethyleneglycol; 3,4-Dihydroxymandelaldehyde; 5,6-Dihydroxyindole; Indole-5,6-quinone; 3,4-Dihydroxymandelate; 3-Methoxy-4-hydroxyphenylacetaldehyde; Homovanillate; 3-Methoxy-4-hydroxyphenylglycolaldehyde; 3-Methoxy-4-hydroxymandelate; Gentisate aldehyde; 3-Methoxytyramine; L-Metanephrine; L-Normetanephrine; 3-Hydroxyphenylacetate; 3-Methoxy-4-hydroxyphenylethyleneglycol; 4-Hydroxyphenylacetylglutamic acid; p-Hydroxyphenylacetylglycine; 2-Hydroxyhepta-2,4-dienedioate; 2-Carboxy-2,3-dihydro-5,6-dihydroxyindole; 4-Hydroxyphenylethanol; Salidroside; Stizolobate; Stizolobinate; Hordenine; 2,4-Dihydroxyhept-2-enedioate; 3,4-Dihydroxyphenylpropanoate; Cysteinyldopa; Phaeomelanin; Eumelanin; 5,6-Indolequinone-2-carboxylic acid; (R)-3-(3,4-Dihydroxyphenyl)lactate

The pathway described above: Tyrosine metabolism - Cloacibacillus porcorum
KEGG pathway cpor00350
Class: Metabolism > Amino acid metabolism

## Related pathways
  Citrate cycle (TCA cycle); Phenylalanine metabolism; Phenylalanine, tyrosine and tryptophan biosynthesis; Pyruvate metabolism; Dioxin degradation; Butanoate metabolism
